Lipoprotein biosynthesis (N-acyl transfer) in Qipengyuania nanhaisediminis

Class: Protein modification. Proteins placed by automatic annotation (unreviewed entries).

Member: apolipoprotein N-acyltransferase (EC 2.3.1.269). Genes: lnt (SAMN04488060_0753, A0A1I5L5J3)
  N-terminal S-1,2-diacyl-sn-glyceryl-L-cysteinyl-[lipoprotein] + a glycerophospholipid = N-acyl-S-1,2-diacyl-sn-glyceryl-L-cysteinyl-[lipoprotein] + a 2-acyl-sn-glycero-3-phospholipid + H(+) [RHEA:48228]
